One subsystem of EMBL GEMs Streptococcus ovis DSM 16829, a genome-scale metabolic model of Streptococcus ovis DSM 16829: 4 reactions.
The model file names no subsystems; reactions are grouped by the subsystem or pathway that their identifiers have in BiGG, VMH, KEGG or MetaCyc, so a group may be only a fragment of its pathway.

1. FAO10
   ATP + 9 CoA + 7 FAD + 8 H2O + 8 NAD+ + Octadecenoate (n-C18:1) => 9 Acetyl-CoA + AMP + 7 FADH2 + 8 H+ + 8 NADH + Diphosphate  (cytosol)

2. FAO11
   ATP + 8 CoA + 6 FAD + 7 H2O + Hexadecenoate (n-C16:1) + 7 NAD+ => 8 Acetyl-CoA + AMP + 6 FADH2 + 7 H+ + 7 NADH + Diphosphate  (cytosol)

3. Fatty acid synthase  n C160, EC 2.3.1.85
   3 H+ + Malonyl-CoA + 2 NADPH + Tetradecanoate (n-C14:0) => CO2 + CoA + H2O + Hexadecanoate (n-C16:0) + 2 NADP+  (cytosol)

4. PLCD
   H2O + Phosphatidyl 1D myo inositol => 1,2-Diacyl-sn-glycerol (dihexadecanoyl, n-C16:0) + H+ + 1D-myo-Inositol 1-phosphate  (cytosol)

Subsystem: Fatty Acid Metabolism